UDP-N-acetyl-alpha-D-glucosamine biosynthesis in Botrytis porri

Class: Nucleotide-sugar biosynthesis. Proteins placed by automatic annotation (unreviewed entries).

Sub-pathway: N-acetyl-alpha-D-glucosamine 1-phosphate from alpha-D-glucosamine 6-phosphate (route I)
Step 1 of 2: glucosamine-phosphate N-acetyltransferase (EC 2.3.1.4). Genes: BPOR_0975g00050 (A0A4Z1K8C5), BPOR_1051g00030 (A0A4Z1KDU4)
  D-glucosamine 6-phosphate + acetyl-CoA = N-acetyl-D-glucosamine 6-phosphate + CoA + H(+) [RHEA:10292]
Step 2 of 2: phosphoacetylglucosamine mutase (EC 5.4.2.3). Genes: BPOR_0090g00080 (A0A4Z1KZE2)
  N-acetyl-alpha-D-glucosamine 1-phosphate = N-acetyl-D-glucosamine 6-phosphate [RHEA:23804]

Sub-pathway: alpha-D-glucosamine 6-phosphate from D-fructose 6-phosphate
Step 1 of 1: glutamine--fructose-6-phosphate transaminase (isomerizing) (EC 2.6.1.16). Genes: BPOR_0037g00210 (A0A4Z1L2Z4)
  D-fructose 6-phosphate + L-glutamine = D-glucosamine 6-phosphate + L-glutamate [RHEA:13237]

Not placed at a step:
Other members. Genes: BPOR_0226g00020 (A0A4Z1KTE5)
